Peptidoglycan recycling in Sulfobacillus acidophilus DSM 10332

Class: Cell wall biogenesis. Proteins placed by automatic annotation (unreviewed entries).

Member: anhydro-N-acetylmuramic acid kinase (EC 2.7.1.170). Genes: anmK (Sulac_2262, G8TU62)
  1,6-anhydro-N-acetyl-beta-muramate + ATP + H2O = N-acetyl-D-muramate 6-phosphate + ADP + H(+) [RHEA:24952]
